Urea degradation in Planktothrix tepida PCC 9214

Class: Nitrogen metabolism. Proteins placed by automatic annotation (unreviewed entries).

Sub-pathway: CO(2) and NH(3) from urea (urease route)
Step 1 of 1: urease (EC 3.5.1.5). Genes: ureA (PL9214290565, A0A1J1LFM4), ureC (PL9214430091, A0A1J1LHZ8), ureB (PL9214430088, A0A1J1LJP3)
  urea + 2 H2O + H(+) = hydrogencarbonate + 2 NH4(+) [RHEA:20557]
